A KEGG organism pathway
Organism: Romboutsia ilealis (Prokaryotes > Bacteria > Clostridia > Romboutsia)
Projected from a reference pathway through KEGG orthologs, so not all of it need apply to this organism.
Only part of this genome's gene assignments is listed here.

[Reactions]
* GTP => Formamidopyrimidine nucleoside triphosphate. GTP + H2O <=> Formamidopyrimidine nucleoside triphosphate (R00428, EC 3.5.4.16). Catalysed by GTP cyclohydrolase IA: CRIB_1716.
* Formamidopyrimidine nucleoside triphosphate => 2,5-Diaminopyrimidine nucleoside triphosphate. Formamidopyrimidine nucleoside triphosphate + H2O <=> 2,5-Diaminopyrimidine nucleoside triphosphate + Formate (R05046, EC 3.5.4.16). Catalysed by GTP cyclohydrolase IA: CRIB_1716.
* 2,5-Diaminopyrimidine nucleoside triphosphate <=> 2,5-Diamino-6-(5'-triphosphoryl-3',4'-trihydroxy-2'-oxopentyl)-amino-4-oxopyrimidine (R05048, EC 3.5.4.16). Catalysed by GTP cyclohydrolase IA: CRIB_1716.
* 2,5-Diamino-6-(5'-triphosphoryl-3',4'-trihydroxy-2'-oxopentyl)-amino-4-oxopyrimidine => 7,8-Dihydroneopterin 3'-triphosphate. 7,8-Dihydroneopterin 3'-triphosphate + H2O <=> 2,5-Diamino-6-(5'-triphosphoryl-3',4'-trihydroxy-2'-oxopentyl)-amino-4-oxopyrimidine (R04639, EC 3.5.4.16). Catalysed by GTP cyclohydrolase IA: CRIB_1716.
* 6-(Hydroxymethyl)-7,8-dihydropterin => Dihydropteroate. 6-(Hydroxymethyl)-7,8-dihydropterin + 4-Aminobenzoate <=> Dihydropteroate + H2O (R03066, EC 2.5.1.15). Catalysed by dihydropteroate synthase: CRIB_1715.
* 6-Hydroxymethyl-7,8-dihydropterin diphosphate => Dihydropteroate. 6-Hydroxymethyl-7,8-dihydropterin diphosphate + 4-Aminobenzoate <=> Diphosphate + Dihydropteroate (R03067, EC 2.5.1.15). Catalysed by dihydropteroate synthase: CRIB_1715.
* Dihydropteroate => Dihydrofolate. ATP + Dihydropteroate + L-Glutamate <=> ADP + Orthophosphate + Dihydrofolate (R02237, EC 6.3.2.12, 6.3.2.17). Catalysed by dihydrofolate synthase / folylpolyglutamate synthase: CRIB_167.
* GTP => (8S)-3',8-Cyclo-7,8-dihydroguanosine 5'-triphosphate. GTP + S-Adenosyl-L-methionine + Reduced acceptor <=> (8S)-3',8-Cyclo-7,8-dihydroguanosine 5'-triphosphate + 5'-Deoxyadenosine + L-Methionine + Acceptor (R09394, EC 4.1.99.22). Catalysed by GTP 3',8-cyclase: CRIB_1687.
* Tetrahydrofolate <=> THF-L-glutamate. ATP + Tetrahydrofolate + L-Glutamate <=> ADP + Orthophosphate + THF-L-glutamate (R00942, EC 6.3.2.17). Catalysed by dihydrofolate synthase / folylpolyglutamate synthase: CRIB_167.
* Chorismate => 4-Amino-4-deoxychorismate. Chorismate + L-Glutamine <=> 4-Amino-4-deoxychorismate + L-Glutamate (R01716, EC 2.6.1.85). Catalysed by para-aminobenzoate synthetase component II: CRIB_1720; para-aminobenzoate synthetase component I: CRIB_1719.
* 4-Amino-4-deoxychorismate => 4-Aminobenzoate. 4-Amino-4-deoxychorismate <=> 4-Aminobenzoate + Pyruvate (R05553, EC 4.1.3.38). Catalysed by 4-amino-4-deoxychorismate lyase: CRIB_1718.
* THF-polyglutamate <=> THF-polyglutamate. ATP + THF-polyglutamate(n) + L-Glutamate <=> ADP + Orthophosphate + THF-polyglutamate(n+1) (R04241, EC 6.3.2.17). Catalysed by dihydrofolate synthase / folylpolyglutamate synthase: CRIB_167.

Name of this pathway: Folate biosynthesis - Romboutsia ilealis
KEGG pathway ril00790
Class: Metabolism > Metabolism of cofactors and vitamins
